Organism: Echinococcus multilocularis. Proteins placed by automatic annotation (unreviewed entries).

Other members. Genes: EmuJ_000928200 (A0A068YAQ6), EmuJ_000970100 (A0A068YI94)

Pathway: protein neddylation (protein modification) in Echinococcus multilocularis.
